Peroxisome - Grus americana (Whooping crane)
KEGG pathway game04146
Organism: Grus americana (Whooping crane) (Eukaryotes > Animals > Birds > other Neoaves)
The steps and any description are KEGG's general ones. This genome's genes are matched to them by orthology.
Only part of this genome's gene assignments is listed here.
Class: Cellular Processes > Transport and catabolism

Interactions and regulation (reference wiring, genes placed by orthology):
PEX1 is linked to PEX6 (relation type not given).
PEX7 is linked to PEX5/PEX5L (relation type not given).
PEX5/PEX5L is linked to PEX14 (relation type not given).
PEX13 is linked to PEX14 (relation type not given).

Genes:
IDH1 (129208306): isocitrate dehydrogenase [K00031; EC 1.1.1.42]
IDH2 (129210566): isocitrate dehydrogenase [K00031; EC 1.1.1.42]
XDH (129205237): xanthine dehydrogenase/oxidase [K00106; EC 1.17.1.4, 1.17.3.2]
ACOX3 (129205690): acyl-CoA oxidase [K00232; EC 1.3.3.6]
ACOX1 (129214482): acyl-CoA oxidase [K00232; EC 1.3.3.6]
DDO (129204475): D-aspartate oxidase [K00272; EC 1.4.3.1]
DAO (129213579): D-amino-acid oxidase [K00273; EC 1.4.3.3]
PIPOX (129215231): sarcosine oxidase / L-pipecolate oxidase [K00306; EC 1.5.3.1, 1.5.3.7]
129212527: phytanoyl-CoA hydroxylase [K00477; EC 1.14.11.18]
CRAT (129215676): carnitine O-acetyltransferase [K00624; EC 2.3.1.7]
GNPAT (129205330): glyceronephosphate O-acyltransferase [K00649; EC 2.3.1.42]
129207046: bile acid-CoA:amino acid N-acyltransferase [K00659; EC 2.3.1.65, 3.1.2.27, 3.1.2.2]
AGPS (129207914): alkyldihydroxyacetonephosphate synthase [K00803; EC 2.5.1.26]
AGXT (129209940): alanine-glyoxylate transaminase / serine-glyoxylate transaminase / serine-pyruvate transaminase [K00830; EC 2.6.1.44, 2.6.1.45, 2.6.1.51]
MVK (129213831): mevalonate kinase [K00869; EC 2.7.1.36]
MLYCD (129212289): malonyl-CoA decarboxylase [K01578; EC 4.1.1.9]
HMGCLL1 (129203971): hydroxymethylglutaryl-CoA lyase [K01640; EC 4.1.3.4]
AMACR (129199261): alpha-methylacyl-CoA racemase [K01796; EC 5.1.99.4]
ACSL1 (129205661): long-chain-fatty-acid---CoA ligase [K01897; EC 6.2.1.3]
ACSL5 (129208847): long-chain-fatty-acid---CoA ligase [K01897; EC 6.2.1.3]
ACSL3 (129209958): long-chain-fatty-acid---CoA ligase [K01897; EC 6.2.1.3]
ACSL4 (129212019): long-chain-fatty-acid---CoA ligase [K01897; EC 6.2.1.3]
ACSL6 (129212742): long-chain-fatty-acid---CoA ligase [K01897; EC 6.2.1.3]
NUDT12 (129199772): NAD+ diphosphatase [K03426; EC 3.6.1.22]
NUDT13 (129209026): NAD+ diphosphatase [K03426; EC 3.6.1.22]
CAT (129207564): catalase [K03781; EC 1.11.1.6]
SOD2 (129205065): superoxide dismutase, Fe-Mn family [K04564; EC 1.15.1.1]
SOD1 (129201572): superoxide dismutase, Cu-Zn family [K04565; EC 1.15.1.1]
ABCD2 (129211532): ATP-binding cassette, subfamily D (ALD), member 2 [K05676; EC 7.6.2.4]
ABCD3 (129209129): ATP-binding cassette, subfamily D (ALD), member 3 [K05677; EC 7.6.2.4]
ABCD4 (129206840): ATP-binding cassette, subfamily D (ALD), member 4 [K05678; EC 7.6.2.8]
CROT (129202670): carnitine O-octanoyltransferase [K05940; EC 2.3.1.137]
PEX2 (129203348): peroxin-2 [K06664; EC 2.3.2.27, 2.3.2.36]
ACAA1 (129202702): acetyl-CoA acyltransferase 1 [K07513; EC 2.3.1.16]
EHHADH (129209875): enoyl-CoA hydratase / 3-hydroxyacyl-CoA dehydrogenase / 3,2-trans-enoyl-CoA isomerase [K07514; EC 4.2.1.17, 1.1.1.35, 5.3.3.8]
PECR (129208090): peroxisomal trans-2-enoyl-CoA reductase [K07753; EC 1.3.1.38]
EPHX2 (129204057): soluble epoxide hydrolase / lipid-phosphate phosphatase [K08726; EC 3.3.2.10, 3.1.3.76]
SLC27A5 (129198852): solute carrier family 27 (fatty acid transporter), member 2 [K08746; EC 6.2.1.-, 6.2.1.3]
SLC27A2 (129210552): solute carrier family 27 (fatty acid transporter), member 2 [K08746; EC 6.2.1.-, 6.2.1.3]
SCP2 (129209202): sterol carrier protein 2 [K08764; EC 2.3.1.176]
ACOX2 (129211313): 3alpha,7alpha,12alpha-trihydroxy-5beta-cholestanoyl-CoA 24-hydroxylase [K10214; EC 1.17.99.3]
HAO2 (129201968): (S)-2-hydroxy-acid oxidase [K11517; EC 1.1.3.15]
HAO1 (129204770): (S)-2-hydroxy-acid oxidase [K11517; EC 1.1.3.15]
HACL1 (129203043): 2-hydroxyacyl-CoA lyase [K12261; EC 4.1.2.63]
HSD17B4 (129199390): (3R)-3-hydroxyacyl-CoA dehydrogenase / 3a,7a,12a-trihydroxy-5b-cholest-24-enoyl-CoA hydratase / enoyl-CoA hydratase 2 [K12405; EC 1.1.1.-, 4.2.1.107, 4.2.1.119]
NOS2 (129214919): nitric-oxide synthase, inducible [K13241; EC 1.14.13.39]
PMVK (129197639): phosphomevalonate kinase [K13273; EC 2.7.4.2]
PRDX1 (129209522): peroxiredoxin 1 [K13279; EC 1.11.1.24]
GSTK1 (129197836): glutathione S-transferase kappa 1 [K13299; EC 2.5.1.18]
PEX16 (129206848): peroxin-16 [K13335]
PEX3 (129204886): peroxin-3 [K13336]
PEX19 (129197559): peroxin-19 [K13337]
PEX1 (129202743): peroxin-1 [K13338; EC 3.6.4.-]
PEX6 (129204973): peroxin-6 [K13339; EC 3.6.4.-]
PEX7 (129204689): peroxin-7 [K13341]
PEX5 (129209413): peroxin-5 [K13342]
PEX5L (129210223): peroxin-5 [K13342]
PEX14 (129215727): peroxin-14 [K13343]
PEX13 (129205270): peroxin-13 [K13344]
PEX12 (129215031): peroxin-12 [K13345]
PEX10 (129215938): peroxin-10 [K13346; EC 2.3.2.27]
PEX11B (129197716): peroxin-11B [K13352]
SLC25A17 (129204102): solute carrier family 25 (peroxisomal adenine nucleotide transporter), member 17 [K13354]
NUDT19 (129212267): acyl-coenzyme A diphosphatase NUDT19, mitochondrial [K13355; EC 3.6.1.77]
FAR2 (129201746): alcohol-forming fatty acyl-CoA reductase [K13356; EC 1.2.1.84]
FAR1 (129206832): alcohol-forming fatty acyl-CoA reductase [K13356; EC 1.2.1.84]
NUDT7 (129212431): peroxisomal coenzyme A diphosphatase NUDT7 [K17879; EC 3.6.1.77]
